A KEGG organism pathway
Organism: Rhodothermaceae bacterium RA (Prokaryotes > Bacteria > Rhodothermota > unclassified Rhodothermaceae)
Genes are placed on KEGG's reference pathway by orthology. The organism may not use every step.

## Reactions
- 1-Hydroxymethylnaphthalene => 1-Naphthaldehyde. 1-Hydroxymethylnaphthalene + NAD+ <=> 1-Naphthaldehyde + NADH + H+ (R06917, EC 1.1.1.1). Catalysed by alcohol dehydrogenase, propanol-preferring: AWN76_005450.
- (2-Naphthyl)methanol => 2-Naphthaldehyde. (2-Naphthyl)methanol + NAD+ <=> 2-Naphthaldehyde + NADH + H+ (R06927, EC 1.1.1.1). Catalysed by alcohol dehydrogenase, propanol-preferring: AWN76_005450.

The pathway described above: Naphthalene degradation - Rhodothermaceae bacterium RA
KEGG pathway rbar00626
Class: Metabolism > Xenobiotics biodegradation and metabolism
